One subsystem of AGORA2 Bacteroides uniformis ERR2230159, a genome-scale metabolic model of Bacteroides uniformis ERR2230159, version 2.01: 21 reactions and 11 genes.

reaction | equation | compartment | EC | gene rule | PMID
adenosylcobyric acid synthase (glutamine-hydrolysing) | Adenosyl cobyrinate diamide + 4 ATP + 4 L-glutamine + 4 H2O -> adenosyl-cobyric acid + 4 ADP + 4 L-glutamate + 4 H+ + 4 phosphate | cytosol | 6.3.5.10 | ERR2230159.contigs.RAST.CDS.2853 | -
adenosylcobinamide-phosphate synthase | adenosyl-cobyric acid + 1-Aminopropan-2-ol + ATP -> Adenosyl cobinamide + ADP + H+ + phosphate | cytosol | 6.3.1.10 | ERR2230159.contigs.RAST.CDS.2855 | -
Adenosyl cobinamide kinase | Adenosyl cobinamide + ATP -> Adenosyl cobinamide phosphate + ADP + H+ | cytosol | 2.7.1.156 | ERR2230159.contigs.RAST.CDS.2861 | -
Adenosyl cobinamide phosphate guanyltransferase | Adenosyl cobinamide phosphate + GTP + H+ -> Adenosine-GDP-cobinamide + Diphosphate | cytosol | 2.7.1.156 | ERR2230159.contigs.RAST.CDS.2861 | -
Adenosylcobalamin 5-phosphate synthase | Adenosine-GDP-cobinamide + N1-(alpha-D-ribosyl)-5,6-dimethylbenzimidazole -> Adenosylcobalamin + GMP + H+ | cytosol | 3.1.3.73 | ERR2230159.contigs.RAST.CDS.2859 | -
Adenosyl cobinamide kinase (GTP) | Adenosyl cobinamide + GTP -> Adenosyl cobinamide phosphate + GDP + H+ | cytosol | 2.7.1.156 | ERR2230159.contigs.RAST.CDS.2861 | -
Cobinamide adenyltransferase | ATP + Cobinamide + H+ <-> Adenosyl cobinamide + triphosphate(5-) | cytosol | 2.5.1.17 | - | -
adenosylcobinamide-phosphate synthase | adenosyl-cobyric acid + D-1-Aminopropan-2-ol O-phosphate + ATP -> Adenosyl cobinamide phosphate + ADP + H+ + phosphate | cytosol | 6.3.1.10 | ERR2230159.contigs.RAST.CDS.2855 | -
precorrin-8X methylmutase | cobalt-precorrin 8 <-> Cobyrinate | cytosol | 5.4.1.2 | ERR2230159.contigs.RAST.CDS.2824 | -
Oxygen Independent coproporphyrinogen-III oxidase | 2 S-Adenosyl-L-methionine + Coproporphyrinogen III -> 2 CO2 + 2 5-Deoxyadenosine + 2 L-methionine + Protoporphyrinogen IX | cytosol | 1.3.99.22 | - | -
precorrin-3B C17-methyltransferase | S-Adenosyl-L-methionine + Precorrin 3B -> S-Adenosyl-L-homocysteine + 3 H+ + Precorrin 4 | cytosol | 2.1.1.131 | ERR2230159.contigs.RAST.CDS.2824 | -
precorrin-4 C11-methyltransferase | S-Adenosyl-L-methionine + Precorrin 4 -> S-Adenosyl-L-homocysteine + H+ + Precorrin 5 | cytosol | 2.1.1.133 | ERR2230159.contigs.RAST.CDS.2822 | -
precorrin-2 C20-methyltransferase | S-Adenosyl-L-methionine + dihydrosirohydrochlorin -> S-Adenosyl-L-homocysteine + H+ + Precorrin 3 A | cytosol | 2.1.1.130 | ERR2230159.contigs.RAST.CDS.2811 | -
precorrin-8X methylmutase | H+ + Precorrin 8 -> Hydrogenobyrinate | cytosol | 5.4.1.2 | ERR2230159.contigs.RAST.CDS.2824 | -
alpha-ribazole 5-phosphate phosphatase | N1-(5-Phospho-alpha-D-ribosyl)-5,6-dimethylbenzimidazole + H2O -> phosphate + N1-(alpha-D-ribosyl)-5,6-dimethylbenzimidazole | cytosol | 3.1.3.- | ERR2230159.contigs.RAST.CDS.2858 | -
sirohydrochlorin cobaltochelatase, irreversible | Co2+ + sirohydrochlorin -> cobalt-precorrin 2 + H+ | cytosol | 4.99.1.3 | ERR2230159.contigs.RAST.CDS.2833 or ERR2230159.contigs.RAST.CDS.2826 | -
precorrin-2 C20-methyltransferase | S-Adenosyl-L-methionine + cobalt-precorrin 2 -> S-Adenosyl-L-homocysteine + cobalt-precorrin 3 + H+ | cytosol | 2.1.1.130 | ERR2230159.contigs.RAST.CDS.2811 | -
precorrin-3B C17-methyltransferase | S-Adenosyl-L-methionine + cobalt-precorrin 3 -> S-Adenosyl-L-homocysteine + cobalt-precorrin 4 | cytosol | 2.1.1.131 | ERR2230159.contigs.RAST.CDS.2824 | -
precorrin-4 C11-methyltransferase | S-Adenosyl-L-methionine + cobalt-precorrin 4 -> S-Adenosyl-L-homocysteine + cobalt-precorrin 5 + H+ | cytosol | 2.1.1.133 | ERR2230159.contigs.RAST.CDS.2822 | -
sirohydrochlorin ferrochelatase | Fe2+ + sirohydrochlorin -> 3 H+ + Siroheme | cytosol | 2.1.1.107, 1.3.1.76, 4.99.1.4 | ERR2230159.contigs.RAST.CDS.2833 | -
threonine-phosphate decarboxylase | H+ + L-Threonine O-3-phosphate -> D-1-Aminopropan-2-ol O-phosphate + CO2 | cytosol | 4.1.1.81 | ERR2230159.contigs.RAST.CDS.2854 | -

Subsystem: Vitamin B12 metabolism